# Medtr3g088615 targets (part 1 of 2)

Organism: Medicago truncatula
Source: PlantRegMap
Method: promoter scan with the factor's binding motif, no further support

Genes with the motif in their promoter (2213):
Medtr1g034260 Medtr5g042545 Medtr3g099160 Medtr8g099115 Medtr1g032190 Medtr6g055240 Medtr5g097170 Medtr4g023090 Medtr1g015677 Medtr1g063350 Medtr7g110900 Medtr4g119770 Medtr5g032090 Medtr4g094520 Medtr1g078240 Medtr5g041330 Medtr7g105850 Medtr7g028860 Medtr1g102580 Medtr1g034270 Medtr6g018790 Medtr7g100230 Medtr7g057540 Medtr7g060710 Medtr8g041150
Medtr8g464820 Medtr4g060590 Medtr1g080370 Medtr2g042610 Medtr3g076650 Medtr1g056270 Medtr2g013390 Medtr6g052950 Medtr4g049350 Medtr2g035810 Medtr7g068290 Medtr1g100070 Medtr1g022505 Medtr8g041190 Medtr3g069440 Medtr0330s0020 Medtr4g026420 Medtr8g094760 Medtr1g094620 Medtr8g011380 Medtr8g069915 Medtr1g033810 Medtr3g113770 Medtr4g046673 Medtr3g032370
Medtr3g087840 Medtr7g050590 Medtr5g007380 Medtr7g063900 Medtr7g022330 Medtr5g091890 Medtr3g044990 Medtr3g465410 Medtr3g085710 Medtr5g032600 Medtr7g029125 Medtr4g026500 Medtr5g084840 Medtr5g041320 Medtr1g026470 Medtr6g478080 Medtr1g067650 Medtr7g451490 Medtr7g022730 Medtr5g064480 Medtr4g086370 Medtr7g481630 Medtr8g098755 Medtr0036s0150 Medtr7g005950
Medtr4g027450 Medtr4g077620 Medtr7g072500 Medtr1g054745 Medtr3g116940 Medtr4g020700 Medtr8g066952 Medtr4g129710 Medtr7g105770 Medtr3g115100 Medtr2g104530 Medtr5g061060 Medtr5g067640 Medtr3g020920 Medtr4g075490 Medtr4g081230 Medtr2g008650 Medtr7g015640 Medtr2g086190 Medtr1g074020 Medtr4g037165 Medtr1g069900 Medtr1g014060 Medtr7g047560 Medtr7g080960
Medtr4g114840 Medtr7g011120 Medtr0024s0060 Medtr8g052550 Medtr4g128300 Medtr5g013910 Medtr3g077950 Medtr4g070850 Medtr1g105710 Medtr1g082390 Medtr4g107130 Medtr6g053000 Medtr2g019390 Medtr7g084720 Medtr5g076280 Medtr0115s0020 Medtr1721s0010 Medtr2g022770 Medtr3g051420 Medtr3g464080 Medtr3g006630 Medtr1g115575 Medtr2g080970 Medtr3g067645 Medtr5g066610
Medtr7g107160 Medtr0002s0930 Medtr4g116290 Medtr6g023885 Medtr8g095510 Medtr8g071220 Medtr6g016060 Medtr3g087325 Medtr6g007650 Medtr5g084270 Medtr2g035965 Medtr1g075260 Medtr7g082820 Medtr1g076100 Medtr6g024020 Medtr4g111780 Medtr4g100870 Medtr4g114870 Medtr8g073570 Medtr6g463400 Medtr5g072560 Medtr5g010890 Medtr8g100020 Medtr4g108240 Medtr8g446960
Medtr4g036225 Medtr1g073580 Medtr5g026460 Medtr1g110570 Medtr3g015110 Medtr3g096558 Medtr3g085850 Medtr8g099585 Medtr2g036063 Medtr8g086170 Medtr1g116660 Medtr3g076540 Medtr5g062510 Medtr8g065050 Medtr2g026280 Medtr6g006275 Medtr3g062250 Medtr8g076480 Medtr1g040525 Medtr5g078620 Medtr2g098250 Medtr3g061110 Medtr8g011440 Medtr7g088260 Medtr0168s0010
Medtr8g072550 Medtr1g097450 Medtr3g104480 Medtr2g039250 Medtr2g042570 Medtr3g065675 Medtr5g047670 Medtr3g074130 Medtr2g018105 Medtr3g082350 Medtr6g052375 Medtr6g046890 Medtr4g054265 Medtr0016s0030 Medtr5g022490 Medtr7g111120 Medtr1g116980 Medtr3g094710 Medtr7g113380 Medtr5g078270 Medtr6g015805 Medtr4g054440 Medtr1g061910 Medtr3g008010 Medtr1g037710
Medtr2g069550 Medtr6g015910 Medtr1g097470 Medtr4g028910 Medtr1g103050 Medtr1g102130 Medtr8g087830 Medtr5g041940 Medtr1g099560 Medtr2g034890 Medtr1g115255 Medtr2g062370 Medtr7g075820 Medtr3g078623 Medtr5g038225 Medtr4g029480 Medtr2g008995 Medtr3g062020 Medtr7g009265 Medtr5g016890 Medtr2g064940 Medtr5g037050 Medtr5g005560 Medtr1g009940 Medtr7g026170
Medtr1g025560 Medtr5g027020 Medtr5g021570 Medtr4g065770 Medtr8g076380 Medtr4g116170 Medtr3g116830 Medtr3g078470 Medtr1g076430 Medtr7g032790 Medtr3g112100 Medtr8g442480 Medtr8g062150 Medtr6g059640 Medtr8g077030 Medtr2g022890 Medtr3g464650 Medtr5g070980 Medtr4g025750 Medtr1g057430 Medtr2g016580 Medtr3g096640 Medtr4g081350 Medtr2g105410 Medtr0813s0010
Medtr2g015700 Medtr2g084925 Medtr2g091155 Medtr3g055670 Medtr5g061080 Medtr3g116470 Medtr5g089890 Medtr3g090760 Medtr2g023140 Medtr3g463740 Medtr7g085450 Medtr3g069620 Medtr4g075980 Medtr1g048790 Medtr7g077150 Medtr0353s0020 Medtr5g036880 Medtr7g029760 Medtr4g125360 Medtr1g044605 Medtr8g095540 Medtr8g074907 Medtr0002s1250 Medtr1g033600 Medtr0087s0030
Medtr7g055763 Medtr1005s0010 Medtr3g465990 Medtr3g033980 Medtr3g014350 Medtr7g074720 Medtr1g016920 Medtr3g088590 Medtr1g069130 Medtr1g055205 Medtr8g038660 Medtr2g083770 Medtr8g077010 Medtr2g082850 Medtr4g131710 Medtr1g086190 Medtr7g063990 Medtr8g446550 Medtr3g107310 Medtr1g066430 Medtr3g061150 Medtr8g447050 Medtr6g048250 Medtr4g124060 Medtr8g107370
Medtr6g044150 Medtr3g081430 Medtr5g076810 Medtr3g014500 Medtr1g021875 Medtr5g070810 Medtr7g092810 Medtr5g021340 Medtr4g108230 Medtr4g070950 Medtr2g044720 Medtr8g098525 Medtr1g114020 Medtr5g008550 Medtr4g102220 Medtr2g460770 Medtr4g019070 Medtr1g112390 Medtr2g062800 Medtr1g105430 Medtr7g095410 Medtr4g121060 Medtr5g034530 Medtr5g031190 Medtr0179s0050
Medtr7g116590 Medtr4g010310 Medtr8g096380 Medtr8g070960 Medtr5g074860 Medtr1g022070 Medtr3g105250 Medtr1g041135 Medtr4g075540 Medtr7g021400 Medtr0888s0020 Medtr7g114950 Medtr8g469970 Medtr5g041970 Medtr6g082310 Medtr3g104510 Medtr3g030900 Medtr8g022330 Medtr4g006710 Medtr8g097160 Medtr8g094635 Medtr3g013570 Medtr7g092930 Medtr8g442610 Medtr7g017320
Medtr0795s0020 Medtr6g016100 Medtr5g069900 Medtr7g088890 Medtr7g076080 Medtr4g015860 Medtr7g072390 Medtr1g090050 Medtr3g096725 Medtr7g056147 Medtr2g066840 Medtr6g017165 Medtr0508s0010 Medtr4g052650 Medtr4g055843 Medtr1g061760 Medtr1g030400 Medtr7g076210 Medtr5g048070 Medtr0853s0010 Medtr5g067240 Medtr2g078670 Medtr6g464720 Medtr5g019790 Medtr4g132450
Medtr5g080710 Medtr1g111590 Medtr5g038930 Medtr3g111510 Medtr3g046350 Medtr1g026480 Medtr6g037370 Medtr6g006775 Medtr2g016210 Medtr3g111160 Medtr4g095370 Medtr7g023620 Medtr0921s0010 Medtr4g092960 Medtr3g061660 Medtr1g080640 Medtr1g040555 Medtr6g012870 Medtr4g134110 Medtr7g451440 Medtr4g036760 Medtr3g436500 Medtr1g016970 Medtr5g097130 Medtr6g009440
Medtr1g048060 Medtr8g005120 Medtr3g086000 Medtr1g115135 Medtr2g101340 Medtr4g049620 Medtr3g050030 Medtr1g032070 Medtr8g105270 Medtr2g090620 Medtr4g086760 Medtr8g469310 Medtr2g029860 Medtr5g082940 Medtr4g062340 Medtr4g104095 Medtr4g108890 Medtr0779s0010 Medtr6g016120 Medtr3g025510 Medtr7g083035 Medtr2g039530 Medtr7g016630 Medtr2g436960 Medtr1g115335
Medtr3g463490 Medtr7g071830 Medtr4g062090 Medtr5g056990 Medtr2g080220 Medtr4g092920 Medtr2g091105 Medtr1g012950 Medtr4g072030 Medtr2g090440 Medtr4g104700 Medtr3g045450 Medtr7g109790 Medtr1g058560 Medtr2g034580 Medtr8g103820 Medtr2g102570 Medtr2g090120 Medtr5g079880 Medtr5g034590 Medtr1g073690 Medtr7g045350 Medtr2g073090 Medtr2g019990 Medtr2g094093
Medtr3g101450 Medtr4g022850 Medtr5g077500 Medtr3g104400 Medtr2g008330 Medtr4g088355 Medtr6g084640 Medtr6g052740 Medtr8g469730 Medtr8g059160 Medtr7g022630 Medtr8g074380 Medtr2g090170 Medtr4g114240 Medtr8g035500 Medtr6g046940 Medtr1g098400 Medtr6g048240 Medtr6g008075 Medtr8g088370 Medtr2g450060 Medtr6g084190 Medtr1880s0010 Medtr3g465780 Medtr4g104680
Medtr7g083180 Medtr4g079830 Medtr8g021030 Medtr3g099990 Medtr8g012605 Medtr7g104480 Medtr2g035940 Medtr8g089420 Medtr7g006630 Medtr0709s0010 Medtr4g118800 Medtr1g100940 Medtr2g102520 Medtr3g096900 Medtr4g078840 Medtr5g070040 Medtr5g024860 Medtr7g080750 Medtr1g084140 Medtr5g022250 Medtr1g106550 Medtr5g086310 Medtr5g055350 Medtr4g017680 Medtr6g027440
Medtr3g462130 Medtr2g090765 Medtr4g063955 Medtr6g034795 Medtr4g017260 Medtr4g065220 Medtr6g472260 Medtr8g090330 Medtr8g069250 Medtr7g010010 Medtr2g055690 Medtr7g039430 Medtr1g086160 Medtr5g019350 Medtr6g043310 Medtr2g072120 Medtr2g096880 Medtr6g012690 Medtr6g046320 Medtr1g071150 Medtr7g085420 Medtr5g041750 Medtr2g011640 Medtr2g019600 Medtr6g026810
Medtr8g012240 Medtr4g023900 Medtr7g021190 Medtr7g060420 Medtr5g006880 Medtr2g046000 Medtr7g058500 Medtr8g032700 Medtr0401s0010 Medtr1g075760 Medtr1g040810 Medtr2g041600 Medtr7g114450 Medtr1g090140 Medtr7g011130 Medtr4g044373 Medtr1g061100 Medtr8g027975 Medtr7g034355 Medtr3g113180 Medtr4g062550 Medtr3g073390 Medtr0341s0040 Medtr7g117060 Medtr2g022750
Medtr5g454250 Medtr1g057280 Medtr2g090865 Medtr7g024760 Medtr2g070770 Medtr5g010300 Medtr3g097015 Medtr1g023550 Medtr0032s0170 Medtr3g115370 Medtr5g046350 Medtr2g027010 Medtr1g033180 Medtr5g025890 Medtr3g064300 Medtr8g023240 Medtr7g445750 Medtr5g066830 Medtr8g096580 Medtr6g059770 Medtr4g026370 Medtr2g461670 Medtr6g086630 Medtr3g106040 Medtr1g055175
Medtr5g044270 Medtr3g029930 Medtr6g004860 Medtr3g092860 Medtr5g037120 Medtr1g042750 Medtr1g090250 Medtr6g045353 Medtr8g090235 Medtr3g084340 Medtr4g070970 Medtr2g028340 Medtr8g468470 Medtr2g039950 Medtr2g086510 Medtr2g023020 Medtr7g079480 Medtr1g115220 Medtr3g076850 Medtr8g016080 Medtr2g089885 Medtr8g093330 Medtr1g021150 Medtr8g019710 Medtr6g016125
Medtr3g094280 Medtr1g016210 Medtr5g066820 Medtr8g070060 Medtr7g110160 Medtr8g076378 Medtr5g075170 Medtr7g052820 Medtr1g102010 Medtr8g461160 Medtr5g078860 Medtr1g104650 Medtr3g079810 Medtr2g079980 Medtr2g038675 Medtr3g450180 Medtr6g016055 Medtr8g104560 Medtr5g045720 Medtr0608s0010 Medtr3g043750 Medtr6g043280 Medtr5g042200 Medtr3g026920 Medtr5g045890
Medtr2g016870 Medtr6g043880 Medtr6g088545 Medtr3g452380 Medtr3g105325 Medtr3g067820 Medtr2g022280 Medtr2g089895 Medtr3g109760 Medtr2g081300 Medtr5g091660 Medtr1g026540 Medtr1g053530 Medtr8g465330 Medtr5g062080 Medtr2g012850 Medtr6g004610 Medtr4g045743 Medtr5g005970 Medtr1g015470 Medtr8g106580 Medtr1g030250 Medtr8g005720 Medtr1g082900 Medtr2g072690
Medtr0011s0340 Medtr2g020420 Medtr4g069350 Medtr1g044760 Medtr5g034500 Medtr3g071130 Medtr4g485590 Medtr3g102770 Medtr5g091530 Medtr2g066010 Medtr8g090140 Medtr6g022450 Medtr4g031805 Medtr7g081280 Medtr7g031230 Medtr6g005550 Medtr7g081655 Medtr8g106415 Medtr5g023050 Medtr5g062370 Medtr1840s0010 Medtr4g118560 Medtr7g022390 Medtr5g079535 Medtr8g040925
Medtr1352s0010 Medtr6g027810 Medtr2g078480 Medtr3g100160 Medtr1g048340 Medtr5g018190 Medtr4g007580 Medtr6g082250 Medtr6g027890 Medtr4g079180 Medtr3g023630 Medtr2g460760 Medtr3g020560 Medtr3g058250 Medtr2g071960 Medtr2g099990 Medtr8g479260 Medtr6g012960 Medtr4g081990 Medtr1g049120 Medtr3g078300 Medtr1g040100 Medtr3g062590 Medtr1g057670 Medtr3g023150
Medtr4g080290 Medtr4g098990 Medtr1g073870 Medtr3g012470 Medtr1g116000 Medtr4g055480 Medtr7g077180 Medtr3g113930 Medtr0068s0070 Medtr2g086160 Medtr3g034290 Medtr4g095630 Medtr2g094490 Medtr4g037245 Medtr5g095200 Medtr7g087200 Medtr8g072920 Medtr7g014510 Medtr5g018530 Medtr5g066960 Medtr8g038210 Medtr2g096830 Medtr5g078450 Medtr3g099970 Medtr6g074640
Medtr6g006880 Medtr6g079080 Medtr4g079980 Medtr2g008740 Medtr5g013320 Medtr6g022200 Medtr5g092390 Medtr8g020965 Medtr7g011030 Medtr3g103380 Medtr3g079510 Medtr2g093510 Medtr2g099060 Medtr8g024350 Medtr5g076170 Medtr6g042090 Medtr7g013600 Medtr6g462610 Medtr3g104670 Medtr8g032940 Medtr7g108865 Medtr2g030720 Medtr1g096640 Medtr4g062290 Medtr0003s0650
Medtr1g060890 Medtr4g031525 Medtr6g087200 Medtr7g060500 Medtr2g047865 Medtr1g018480 Medtr8g038520 Medtr4g133760 Medtr5g070010 Medtr1g021700 Medtr6g016115 Medtr4g117750 Medtr3g027240 Medtr3g087250 Medtr5g085370 Medtr8g036830 Medtr1g073540 Medtr6g078980 Medtr3g049795 Medtr8g030760 Medtr2g058680 Medtr4g134220 Medtr2g020870 Medtr7g417780 Medtr4g064110
Medtr4g091850 Medtr6g006375 Medtr3g080510 Medtr3g097490 Medtr7g112160 Medtr2g030310 Medtr4g021265 Medtr6g037120 Medtr4g052540 Medtr3g071640 Medtr6g007175 Medtr5g089450 Medtr5g063460 Medtr4g064160 Medtr1g051205 Medtr1g058050 Medtr2g461120 Medtr5g088610 Medtr8g014900 Medtr2g105230 Medtr1g073790 Medtr5g097080 Medtr1g062630 Medtr5g079130 Medtr0654s0010
Medtr6g472230 Medtr1g070135 Medtr1g113855 Medtr7g058670 Medtr7g097150 Medtr2g090800 Medtr6g086505 Medtr0077s0010 Medtr8g069715 Medtr2g076430 Medtr6g470960 Medtr8g098460 Medtr8g038360 Medtr8g052190 Medtr5g013580 Medtr7g056087 Medtr3g014430 Medtr2g017530 Medtr5g065560 Medtr4g080140 Medtr3g093930 Medtr0274s0030 Medtr2g093840 Medtr4g076525 Medtr4g115780
Medtr3g023750 Medtr7g039530 Medtr2g030100 Medtr4g081220 Medtr2g076460 Medtr4g077970 Medtr4g074240 Medtr4g054580 Medtr3g086760 Medtr2g101980 Medtr4g130880 Medtr2g461710 Medtr5g061680 Medtr6g049110 Medtr6g016160 Medtr8g028555 Medtr5g008160 Medtr1g027460 Medtr2g059230 Medtr7g117490 Medtr3g020320 Medtr3g067720 Medtr0290s0060 Medtr1g063070 Medtr3g006290
Medtr4g079280 Medtr4g027145 Medtr6g075030 Medtr4g128130 Medtr4g100650 Medtr7g056800 Medtr4g080930 Medtr1g074920 Medtr5g091720 Medtr5g096840 Medtr3g011760 Medtr7g009510 Medtr7g090050 Medtr7g009575 Medtr5g007030 Medtr7g066500 Medtr7g067010 Medtr8g027780 Medtr1g028480 Medtr7g085090 Medtr8g036790 Medtr0180s0050 Medtr7g070645 Medtr7g031920 Medtr8g068440
Medtr1g091550 Medtr4g127810 Medtr4g011230 Medtr7g032820 Medtr4g013355 Medtr6g059530 Medtr6g026870 Medtr2g083230 Medtr4g087980 Medtr1g054835 Medtr6g027990 Medtr2g040510 Medtr3g049850 Medtr8g074640 Medtr3g034650 Medtr4g069960 Medtr5g096490 Medtr5g013640 Medtr2g437660 Medtr2g061620 Medtr3g013460 Medtr4g040560 Medtr3g118520 Medtr8g468940 Medtr4g067160
Medtr4g134190 Medtr1g114460 Medtr2g063470 Medtr5g066250 Medtr4g099530 Medtr6g016085 Medtr7g116620 Medtr7g481620 Medtr8g442670 Medtr4g052530 Medtr3g041540 Medtr7g074990 Medtr6g016105 Medtr2g066740 Medtr8g464610 Medtr3g010150 Medtr7g007310 Medtr8g023880 Medtr2g012350 Medtr6g463300 Medtr1g090460 Medtr8g045745 Medtr4g099520 Medtr4g094912 Medtr8g432680
Medtr7g026740 Medtr2g096860 Medtr1g014450 Medtr6g079470 Medtr5g085490 Medtr4g024735 Medtr6g038940 Medtr3g029890 Medtr8g080010 Medtr1g109140 Medtr2g044320 Medtr8g090185 Medtr2126s0020 Medtr4g033145 Medtr1g098180 Medtr3g070490 Medtr3g075210 Medtr8g069760 Medtr5g005860 Medtr2g077035 Medtr4g133932 Medtr6g445300 Medtr1g113730 Medtr4g083210 Medtr2g043030
Medtr7g084420 Medtr4g023030 Medtr8g027740 Medtr4g099050 Medtr4g128800 Medtr2g008810 Medtr8g445520 Medtr1g088855 Medtr2g008380 Medtr0004s0230 Medtr8g079492 Medtr4g101730 Medtr0043s0080 Medtr4g088070 Medtr4g035735 Medtr2g010690 Medtr8g059605 Medtr8g442370 Medtr3g025405 Medtr1g083540 Medtr8g046440 Medtr8g087710 Medtr2g008370 Medtr3g088845 Medtr5g069710
Medtr2g101700 Medtr7g106910 Medtr4g086090 Medtr6g011870 Medtr3g040010 Medtr1g105900 Medtr8g099110 Medtr6g007807 Medtr3g092100 Medtr1g038270 Medtr2g020930 Medtr3g018660 Medtr6g465460 Medtr7g056710 Medtr4g031765 Medtr7g020830 Medtr3g092040 Medtr7g089330 Medtr2g073600 Medtr8g065120 Medtr2g022560 Medtr0004s0360 Medtr1g041380 Medtr5g064750 Medtr5g009750
Medtr4g063625 Medtr6g090405 Medtr1g043410 Medtr3g031800 Medtr7g075620 Medtr8g068120 Medtr1g048820 Medtr8g098635 Medtr1g072510 Medtr1g052065 Medtr3g070040 Medtr1g007170 Medtr4g017470 Medtr5g029510 Medtr1g083480 Medtr2g020850 Medtr8g028745 Medtr1g047640 Medtr7g084100 Medtr7g055590 Medtr2g072010 Medtr3g498845 Medtr4g128190 Medtr5g073200 Medtr4g094275
Medtr1g103160 Medtr2g070780 Medtr3g088010 Medtr6g463210 Medtr5g015070 Medtr4g005410 Medtr4g123930 Medtr7g066920 Medtr3g054320 Medtr6g042460 Medtr2g078510 Medtr2g096460 Medtr5g084835 Medtr2g086025 Medtr2g081590 Medtr3g023690 Medtr8g099920 Medtr6g008500 Medtr1g090723 Medtr3g096800 Medtr7g111990 Medtr4g009690 Medtr5g025420 Medtr7g045370 Medtr2g069530
Medtr0433s0040 Medtr6g055160 Medtr3g065980 Medtr6g055485 Medtr0063s0090 Medtr8g041140 Medtr1g021510 Medtr4g014760 Medtr5g099160 Medtr5g013610 Medtr4g127610 Medtr4g010650 Medtr2g038410 Medtr6g022320 Medtr8g072150 Medtr2g037700 Medtr1g105470 Medtr8g028895 Medtr4g028640 Medtr5g033880 Medtr2g438400 Medtr3g008800 Medtr2g035150 Medtr2g093030 Medtr6g034830
Medtr6g460620 Medtr1g079460 Medtr8g018290 Medtr8g019480 Medtr3g095980 Medtr2g092980 Medtr6g023910 Medtr2g094810 Medtr4g048180 Medtr2g102640 Medtr1g046920 Medtr5g037720 Medtr5g090990 Medtr5g019795 Medtr7g069710 Medtr4g090960 Medtr1g025600 Medtr1g112060 Medtr7g110390 Medtr4g117720 Medtr3g101050 Medtr4g028990 Medtr3g081410 Medtr6g008660 Medtr6g086820
Medtr4g128220 Medtr8g044070 Medtr4g070470 Medtr2g008560 Medtr4g035430 Medtr6g036790 Medtr6g016130 Medtr4g019480 Medtr5g011170 Medtr5g020050 Medtr3g030310 Medtr7g098780 Medtr2g018530 Medtr1g059590 Medtr4g101650 Medtr2g085115 Medtr8g041600 Medtr8g018750 Medtr7g089790 Medtr1g063380 Medtr8g076340 Medtr7g112490 Medtr5g023865 Medtr7g055620 Medtr8g089685
